# beta-Lactam resistance - Corynebacterium faecale
KEGG pathway cfac01501
Organism: Corynebacterium faecale (Prokaryotes > Bacteria > Actinomycetota > Corynebacterium)
Derived from the reference map by orthology, which does not show that the pathway is active here.
Class: Human Diseases > Drug resistance: antimicrobial

[Interactions and regulation (reference wiring, genes placed by orthology)]
* blaB inhibits beta-Lactam antibiotics.
* beta-Lactam antibiotics inhibits pbpB1.
* beta-Lactam antibiotics indirectly activates dppE group (dppE, dppB, oppC, gsiA1).
* dppE group indirectly activates nagZ.

[Genes]
* nagZ (CFAEC_12410): Beta-hexosaminidase [K01207; EC 3.2.1.52]
* dppE (CFAEC_08545): Dipeptide-binding protein DppE precursor [K15580]
* dppB (CFAEC_08550): Dipeptide transport system permease protein DppB [K15581]
* oppC (CFAEC_08555): Oligopeptide transport system permease protein OppC [K15582]
* gsiA1 (CFAEC_08560): Glutathione import ATP-binding protein GsiA [K10823, K15583]
* blaB (CFAEC_13790): Beta-lactamase regulatory protein BlaB [K17836; EC 3.5.2.6]
* pbpB1 (CFAEC_09360): Penicillin-binding protein PbpB [K03587; EC 3.4.16.4]
